EMBL GEMs Aidingimonas halophila DSM 19219: Methionine Metabolism
Organism: Aidingimonas halophila DSM 19219
14 reactions and 15 genes.
The model file names no subsystems; reactions are grouped by the subsystem or pathway that their identifiers have in BiGG, VMH, KEGG or MetaCyc, so a group may be only a fragment of its pathway.

1. Homoserine O trans acetylase, EC 2.3.1.31
   Acetyl-CoA + L-Homoserine <-> Coenzyme A + O Acetyl L homoserine  (cytosol)
   Genes: WP_092568995.1 and WP_092568996.1

2. Metb1, EC 2.5.1.48
   L-Cysteine + O Acetyl L homoserine -> Acetate + L-Cystathionine + H+  (cytosol)

3. Cystathionine b-lyase, EC 4.4.1.8
   L-Cystathionine + H2O -> L-Homocysteine + Ammonium + Pyruvate  (cytosol)
   Genes: WP_092568545.1

4. Adenosylhomocysteinase, EC 3.3.1.1
   S-Adenosyl-L-homocysteine + H2O <-> Adenosine + L-Homocysteine  (cytosol)
   Genes: WP_092568109.1 or WP_092571548.1

5. Methionine synthase, EC 2.1.1.13
   5-Methyltetrahydrofolate + L-Homocysteine -> H+ + L-Methionine + 5,6,7,8-Tetrahydrofolate  (cytosol)
   Genes: WP_092569162.1 or WP_092569740.1

6. Methionine adenosyltransferase, EC 2.5.1.6
   ATP + H2O + L-Methionine -> S-Adenosyl-L-methionine + Phosphate + Diphosphate  (cytosol)
   Genes: WP_092568032.1 or WP_092571546.1

7. Cytosine 5 methyltransferase, EC 2.1.1.37
   S-Adenosyl-L-methionine + Cytosine <-> S-Adenosyl-L-homocysteine + H+ + 5-Methylcytosine  (cytosol)

8. S-adenosylhomocysteine nucleosidase, EC 3.2.2.9
   S-Adenosyl-L-homocysteine + H2O -> Adenine + S-Ribosyl-L-homocysteine  (cytosol)
   Genes: WP_092571844.1

9. Methionine g lyase, EC 4.4.1.11
   H2O + L-Methionine -> 2-Oxobutanoate + Ammonium + Methanethiol  (cytosol)
   Genes: WP_092570470.1

10. Methionine oxidation (spontaneous)
   Hydrogen peroxide + L-Methionine -> H2O + L-Methionine Sulfoxide  (cytosol)
   Genes: none (spontaneous)

11. L-methionine-S-oxide reductase, EC 1.8.4.14
   L-Methionine Sulfoxide + Reduced thioredoxin -> H2O + L-Methionine + Oxidized thioredoxin  (cytosol)
   Genes: WP_092570968.1 or (WP_092568544.1 and WP_092569783.1) or (WP_092569359.1 and WP_092569783.1)

12. Methionine oxidation 2 (spontaneous)
   Hydrogen peroxide + L-Methionine -> H2O + L-methionine-R-sulfoxide  (cytosol)
   Genes: none (spontaneous)

13. L-methionine-R-sulfoxide reductase, EC 1.8.4.14
   L-methionine-R-sulfoxide + Reduced thioredoxin -> H2O + L-Methionine + Oxidized thioredoxin  (cytosol)
   Genes: WP_092570968.1 or (WP_092568544.1 and WP_092570968.1) or (WP_092569359.1 and WP_092570968.1)

14. METS, EC 2.1.1.13
   5-Methyltetrahydrofolate + L-Homocysteine -> L-Methionine + 5,6,7,8-Tetrahydrofolate  (cytosol)
   Genes: WP_092569162.1 or WP_092569740.1

Genes: WP_092568109.1, WP_092571548.1, WP_092571844.1, WP_092568545.1, WP_092568995.1, WP_092568996.1, WP_092568032.1, WP_092571546.1, WP_092570470.1, WP_092569162.1, WP_092569740.1, WP_092570968.1, WP_092568544.1, WP_092569783.1, WP_092569359.1